Pathway: Two-component system - Amylibacter sp. IMCC11727
KEGG pathway amyl02020
Organism: Amylibacter sp. IMCC11727 (Prokaryotes > Bacteria > Alphaproteobacteria > Amylibacter)
The steps and any description are KEGG's general ones. This genome's genes are matched to them by orthology.
Only part of this genome's gene assignments is listed here.
Class: Environmental Information Processing > Signal transduction

## Genes
  petA (QBD29_16665): ubiquinol-cytochrome c reductase iron-sulfur subunit [K00411; EC 7.1.1.8]
  QBD29_04645: acetyl-CoA C-acetyltransferase [K00626; EC 2.3.1.9]
  QBD29_06245: thiolase family protein [K00626; EC 2.3.1.9]
  QBD29_16270: acetyl-CoA C-acetyltransferase [K00626; EC 2.3.1.9]
  QBD29_16570: acetyl-CoA C-acyltransferase [K00626; EC 2.3.1.9]
  QBD29_01045: glutamine synthetase family protein [K01915; EC 6.3.1.2]
  glnT (QBD29_01410): type III glutamate--ammonia ligase [K01915; EC 6.3.1.2]
  QBD29_07830: glutamine synthetase family protein [K01915; EC 6.3.1.2]
  QBD29_09035: glutamine synthetase family protein [K01915; EC 6.3.1.2]
  glnA (QBD29_09745): type I glutamate--ammonia ligase [K01915; EC 6.3.1.2]
  QBD29_12615: polysaccharide biosynthesis/export family protein [K01991]
  QBD29_00995: phosphate ABC transporter substrate-binding/OmpA family protein [K02040]
  QBD29_15285: PstS family phosphate ABC transporter substrate-binding protein [K02040]
  cpaB (QBD29_05420): pilus assembly protein CpaB [K02279]
  QBD29_05415: type II and III secretion system protein family protein [K02280]
  dnaA (QBD29_00010): chromosomal replication initiator protein DnaA [K02313]
  uraH (QBD29_17235): hydroxyisourate hydrolase [K07127; EC 3.5.2.17]
  msrP (QBD29_03870): methionine sulfoxide reductase catalytic subunit [K07147; EC 1.8.-.-]
  QBD29_04515: fimbria/pilus outer membrane usher protein [K07347]
  phoB (QBD29_15260): two-component system, OmpR family, phosphate regulon response regulator PhoB [K07657]
  QBD29_03050: tripartite tricarboxylate transporter permease [K07793]
  QBD29_02380: tripartite tricarboxylate transporter substrate-binding protein [K07795]
  QBD29_03040: tripartite tricarboxylate transporter substrate binding protein [K07795]
  QBD29_10345: c-type cytochrome [K08738]
  QBD29_02605: Crp/Fnr family transcriptional regulator [K10914]
  QBD29_02305: TRAP transporter substrate-binding protein [K11688]
  QBD29_04465: TRAP transporter substrate-binding protein [K11688]
  QBD29_09550: TRAP transporter substrate-binding protein [K11688]
  dctP (QBD29_13020): TRAP transporter substrate-binding protein DctP [K11688]
  QBD29_16755: DctP family TRAP transporter solute-binding subunit [K11688]
  QBD29_02310: TRAP transporter small permease subunit [K11689]
  QBD29_13015: TRAP transporter small permease [K11689]
  QBD29_16760: TRAP transporter small permease [K11689]
  QBD29_02315: TRAP transporter large permease [K11690]
  QBD29_13010: TRAP transporter large permease [K11690]
  QBD29_16765: TRAP transporter large permease [K11690]
  QBD29_06700: TolC family outer membrane protein [K12340]
  msrQ (QBD29_03890): methionine sulfoxide reductase heme-binding subunit [K17247]
  QBD29_04470: TRAP transporter large permease subunit [K21393]
